1891186.3 (emmamglass/ProbioticsAndWomensHealth), a genome-scale metabolic model of Vibrio aphrogenes: subsystems with one or two reactions
The model file names no subsystems; reactions are grouped by the subsystem or pathway that their identifiers have in BiGG, VMH, KEGG or MetaCyc, so a group may be only a fragment of its pathway.
Gene identifiers with a prefix, such as vtu:IX91_13685, appear to be sequence matches in KEGG and can belong to other species.

D-Alanine metabolism
- L-Alanine <=> D-Alanine in the cytosol. ALAR (EC 5.1.1.1), encoded by vtu:IX91_13685 or mars:A8C75_14260 or rrs:RoseRS_2559.
- 2 D-Alanine + ATP => Ala-Ala + ADP + Phosphate + H+ in the cytosol. ALAALAr (EC 6.3.2.4), encoded by vna:PN96_20595 or nue:C5F50_06700 or gme:Gmet_0415.

Styrene degradation
- Acrylamide + H2O => Acrylate + NH3 in the cytosol. Acrylamidase (EC 3.5.1.4), encoded by adi:B5T_00050 or vei:Veis_0353 or lagg:B0E33_10030.
- NH3 + PACT => Benzyl cyanide + 2 H2O + H+ in the cytosol. NIT2 (NITRILASE 2) (EC 3.5.5.1), encoded by amc:MADE_1001325.

pyruvate fermentation to acetate and lactate I
- Pyruvate + NAD + CoA <=> Acetyl-CoA + NADH + CO2 in the cytosol. Pyruvate Dehydrogenase (EC 1.2.1.-, 1.2.1.M10, 1.2.4.1), encoded by vcy:IX92_12875 or aoe:Clos_2147 or vas:GT360_12095 or vag:N646_1612.

superpathway of cytosolic glycolysis (plants), pyruvate dehydrogenase and TCA cycle
- NAD + CoA + 2-Oxoglutarate <=> NADH + CO2 + Succinyl-CoA in the cytosol. 2-Oxoglutarate dehydrogenase complex (EC 1.2.1.M9, 1.2.4.2, 1.8.1.4), encoded by aoe:Clos_2147 or vas:GT360_12095 or vex:VEA_004111 or vag:N646_2999.

Caprolactam degradation
- 2-Oxepanone + H2O => 6-Hydroxyhexanoate + H+ in the cytosol. epsilon-Caprolactone lactonohydrolase (EC 3.1.1.-, 3.1.1.17), encoded by kphy:AOZ06_24390 or lmoi:VV02_08280 or lmoi:VV02_16325.

Naphthalene degradation
- (2-Naphthyl)methanol + NAD <=> 2-Naphthaldehyde + NADH + H+ in the cytosol. Alcohol:Nad+ Oxidoreductase (EC 1.1.1.1), encoded by vfm:VFMJ11_0957 or jar:G7057_08870 or ppr:PBPRA2519 or fbl:Fbal_2057 or nzo:SAMEA4504057_0298.
- 1-Naphthalenemethanol + NAD <=> 1-Naphthaldehyde + NADH + H+ in the cytosol. 1-Hydroxymethylnaphthalene:Nad+ Oxidoreductase (EC 1.1.1.1), encoded by vfm:VFMJ11_0957 or jar:G7057_08870 or ppr:PBPRA2519 or fbl:Fbal_2057 or nzo:SAMEA4504057_0298.

Butirosin and neomycin biosynthesis
- FMNH2 + NAD <=> FMN + NADH + H+ in the cytosol. FMNH2:NAD+ oxidoreductase (EC 1.5.1.-, 1.5.1.29, 1.5.1.39), encoded by lam:LA2_10115 or vfu:vfu_A00054.
- NADPH + FMN + H+ <=> NADP + FMNH2 in the cytosol. FMN reductase (EC 1.5.1.-, 1.5.1.29, 1.5.1.38), encoded by vvu:VV2_1393.

glycerol degradation V
- Phosphoenolpyruvate + Glycerone => Glycerone-phosphate + Pyruvate in the cytosol. Phosphoenolpyruvate:glycerone phosphotransferase (EC 2.7.1.121), encoded by frn:F1C15_02330 or pge:LG71_13205.

enterobacterial common antigen biosynthesis
- UDP-N-acetylglucosamine + Undecaprenylphosphate <=> Undecaprenyl diphospho N-acetyl-glucosamine + UMP in the cytosol. Udp-N-Acetyl-D-Glucosamine:Undecaprenyl-Phosphate N-Acetyl-D-Glucosamine Phosphotransferase (EC 2.7.8.33), encoded by vct:JV59_14210 or gur:Gura_3046.

Biosynthesis of ansamycins
- ribose-5-phosphate + Aminofructose 6-phosphate <=> Iminoerythrose 4-phosphate + Sedoheptulose7-phosphate in the cytosol. 1-deoxy-1-imino-D-erythrose 4-phosphate synthase (EC 2.2.1.1), encoded by vnl:D3H41_20065.

Retinol metabolism
- Retinol + NAD <=> Retinal + NADH + H+ in the cytosol. Retinol Dehydrogenase (EC 1.1.1.1, 1.1.1.105), encoded by jar:G7057_08870 or fbl:Fbal_2057 or nzo:SAMEA4504057_0298.

4-hydroxyphenylacetate degradation
- 4-Hydroxy-2-ketopimelate <=> Pyruvate + 4-Oxobutanoate in the cytosol. 4-Hydroxy-2-Oxo-Heptandioate Succinate Semialdehyde-Lyase (Pyruvate-Forming) (EC 4.1.2.-, 4.1.2.52), encoded by rut:FIU92_20795.

Biosynthesis of type II polyketide backbone
- 7,9,12-Octaketide intermediate 2 <=> 7,9,12-Octaketide intermediate 3 + 2 H2O in the cytosol. R09265 (EC 4.2.1.-), encoded by ssyi:EKG83_32185.

Fluorobenzoate degradation
- 5-Fluoromuconolactone + H2O <=> F- + 2 H+ + Maleylacetate in the cytosol. 5-fluoromuconolactone lactonohydrolase (EC 3.1.1.45), encoded by vni:VIBNI_B0645 or xba:C7S18_18470.
- 4-Fluoromuconolactone + H2O <=> 2 H+ + F- + Maleylacetate in the cytosol. 4-fluoromuconolactone lactonohydrolase (EC 3.1.1.45), encoded by vni:VIBNI_B0645 or xba:C7S18_18470.

Glycosphingolipid biosynthesis - ganglio series
- GM2 + H2O <=> N-Acetyl-beta-D-galactosamine + GM3 in the cytosol. N-Acetyl-D-galactosaminyl-(N-acetylneuraminyl)-D-galactosyl-D- glucosylceramide N-acetylhexosaminohydrolase (EC 3.2.1.52), encoded by vfm:VFMJ11_2254 or vow:A9237_23365.

Carbon fixation pathways in prokaryotes
- Propionyl-CoA + NADP <=> Acrylyl-CoA + NADPH + H+ in the cytosol. Propanoyl-Coa:Nadp+ 2-Oxidoreductase, Nucleus (EC 1.3.1.-, 1.3.1.84), encoded by vnl:D3H41_00085.

Penicillin and cephalosporin biosynthesis
- Isopenicillin N <=> Penicillin N in the cytosol. rxn02896 (EC 5.1.1.17), encoded by ppr:PBPRB0227.

molybdenum cofactor biosynthesis
- Molybdopterin + ATP <=> 5'-O-{[({[(5aR,8R,9aR)-2-amino-4-oxo-6-sulfanyl-7-sulfido-3,5,5a,8,9a,10-hexahydro-4H-pyrano[3,2-g]pteridin-8-yl]methoxy}phosphinato)oxy]phosphinato}adenosine + PPi in the cytosol. ATP:molybdopterin adenylyltransferase (EC 2.7.7.75), encoded by rpne:NCTC8284_03738 or van:VAA_02381 or swd:Swoo_4871.
- Molybdate + 5'-O-{[({[(5aR,8R,9aR)-2-amino-4-oxo-6-sulfanyl-7-sulfido-3,5,5a,8,9a,10-hexahydro-4H-pyrano[3,2-g]pteridin-8-yl]methoxy}phosphinato)oxy]phosphinato}adenosine + H+ <=> Mo-molybdopterin + H2O + AMP in the cytosol. Adenylyl-Molybdopterin:Molybdate Molybdate Transferase (Amp-Forming) (EC 2.10.1.1), encoded by aai:AARI_04680 or iva:Isova_2221 or vcx:VAA049_2323 or vcy:IX92_07695 or ssal:SPISAL_00235.

cyanate degradation
- H2CO3 + H+ <=> H2O + CO2 in the cytosol. Carbonic acid hydro-lyase (EC 4.2.1.1), encoded by asip:AQUSIP_11000 or vni:VIBNI_A2857 or dey:HYN24_00520.

N-Glycan biosynthesis
- GDP-mannose + Dolichyl phosphate + H+ <=> Dolichyl phosphate D-mannose + GDP in the cytosol. GDPmannose:dolichyl-phosphate O-beta-D-mannosyltransferase (EC 2.4.1.83), encoded by bvo:Pan97_49090 or vna:PN96_03665 or mag:amb1082.

lactose degradation II
- 3-Ketolactose + H2O <=> 3-Keto-beta-D-galactose + beta-D-Glucose in the cytosol. 3-Ketolactose Hydrolase (EC 3.2.1.23), encoded by vbh:CMV30_06060.

Sphingolipid metabolism
- LacCer + H2O <=> alpha-D-Galactose + Glucocerebroside in the cytosol. R06099 (EC 3.2.1.23), encoded by vbh:CMV30_06060.
- Sulfatide + H2O <=> Cerebroside + Sulfate + H+ in the cytosol. Sulfatide sulfohydrolase (EC 3.1.6.1, 3.1.6.8), encoded by bcel:BcellWH2_01846 or vir:X953_15095.

Ethylbenzene degradation
- Benzoyl acetyl-CoA + CoA <=> Benzoyl-CoA + Acetyl-CoA in the cytosol. R05506 (EC 2.3.1.-, 2.3.1.16), encoded by vtu:IX91_04820 or vni:VIBNI_A0031.

Ether lipid metabolism
- 1-Radyl-2-acyl-sn-glycero-3-phosphocholine + H2O <=> 1-Alkyl-sn-glycero-3-phosphocholine + Carboxylic acid + H+ in the cytosol. Plasmanylcholine 2-acylhydrolase (EC 3.1.1.4), encoded by vpb:VPBB_A0729.
- Plasmenylethanolamine + H2O <=> 1-Alkenylglycerophosphoethanolamine + Carboxylic acid + H+ in the cytosol. Plasmenylethanolamine 2-acylhydrolase (EC 3.1.1.4), encoded by vpb:VPBB_A0729.

Arachidonic acid metabolism
- 15(S)-HPETE + 2 GSH => 15(S)-HETE + H2O + Oxidized glutathione in the cytosol. Glutathione: 15-HPETE oxidoreductase (EC 1.11.1.9), encoded by shg:Sph21_0032 or csr:Cspa_c10580.
- 5(S)-HPETE + 2 GSH => 5-HETE + H2O + Oxidized glutathione in the cytosol. Glutathione: 5-HPETE oxidoreductase (EC 1.11.1.9), encoded by shg:Sph21_0032 or csr:Cspa_c10580.

superpathway of seleno-compound metabolism
- O-Acetyl-L-serine + Selenide <=> Selenocysteine + Acetate in the cytosol. O3-Acetyl-L-serine acetate-lyase (adding hydrogen sulfide) (EC 2.5.1.47), encoded by pfla:Pflav_073950 or vni:VIBNI_A2625 or vqi:CCZ37_08545.

Steroid hormone biosynthesis
- Estrone 3-sulfate + H2O => Estrone + Sulfate + H+ in the cytosol. Estrone 3-sulfate sulfohydrolase (EC 3.1.6.1, 3.1.6.2), encoded by vir:X953_15095.

C5-Branched dibasic acid metabolism
- Itaconate + ATP + CoA <=> Itaconyl-CoA + ADP + Phosphate in the cytosol. Itaconate--CoA ligase (ADP-forming) (EC 6.2.1.5), encoded by vfu:vfu_A01236 or thap:FNC98_09250.

Steroid degradation
- 1,4-Androstadiene-3,17-dione + NADH + O2 + H+ => 9alpha-Hydroxyandrosta-1,4-diene-3,17-dione + H2O + NAD in the cytosol. Androsta-1,4-Diene-3,17-Dione,Nadh:Oxygen Oxidoreductase (9Alpha-Hydroxylating) (EC 1.14.13.142), encoded by mjl:Mjls_0310.

Kdo transfer to lipid IVA III (Chlamydia)
- CMP-KDO + kdo2-lipid iva <=> Kdo3-lipid IVA + CMP + H+ in the cytosol. Cmp-3-Deoxy-D-Manno-Oct-2-Ulosonate:(Kdo)2-Lipid Iva 3-Deoxy-D-Manno-Oct-2-Ulosonate Transferase [(2->8) Glycosidic Bond-Forming] (EC 2.4.99.14), encoded by vfi:VF_0138 or hhl:Halha_2401 or hor:Hore_18890.

superpathway of (Kdo)2-lipid A biosynthesis
- D-Ribulose5-phosphate <=> D-Arabinose5-phosphate in the cytosol. D-Arabinose-5-Phosphate Aldose-Ketose-Isomerase (EC 5.3.1.13), encoded by hals:D7D81_04350 or vvm:VVMO6_02683.

ribose phosphorylation
- Ribose <=> beta-D-Ribofuranose in the cytosol. D-Ribose Pyranase (EC 5.-.-.-, 5.4.99.-, 5.4.99.62), encoded by vsh:BSZ05_20910.

citrate lyase activation
- ATP + Dephospho-CoA <=> 2'-(5''-triphosphoribosyl)-3'-dephospho-CoA + Adenine in the cytosol. Atp:3'-Dephospho-Coa 5-Triphosphoribosyltransferase (EC 2.4.2.52, 2.7.8.25), encoded by auh:AWM75_07060.

Atrazine degradation
- Hydroxyatrazine + H2O + H+ <=> N-Isopropylammelide + Ethylamine in the cytosol. 4-(Ethylamino)-2-Hydroxy-6-(Isopropylamino)-1,3,5-Triazine Ethylaminohydrolase (EC 3.5.4.43, 3.5.99.3), encoded by mmed:Mame_02713.
- 2-Chloro-4-hydroxy-6-amino-1,3,5-triazine + H2O <=> Ammelide + H+ + Cl- in the cytosol. 4-(Ethylamino)-2-Hydroxy-6-(Isopropylamino)-1,3,5-Triazine Ethylaminohydrolase (EC 3.5.99.3), encoded by mmed:Mame_02713.

S-methyl-5'-thioadenosine degradation III
- H2O + H+ + 5-Methylthioadenosine <=> 5'-Deoxy-5'-methylthioinosine + NH3 in the cytosol. S-Methyl-5'-Thioadenosine Amidohydrolase (EC 3.5.4.31), encoded by mmk:MU9_3388.

beta-alanine biosynthesis II
- ATP + CoA + Propionate => PPi + AMP + H+ + Propionyl-CoA in the cytosol. Propionate--Coa Ligase (EC 6.2.1.1, 6.2.1.17), encoded by rch:RUM_09930 or vsh:BSZ05_07360.

unsaturated, even numbered fatty acid beta-oxidation
- 3-Hydroxybutanoyl-CoA <=> H2O + Crotonyl-CoA in the cytosol. Atech2 (EC 4.2.1.119, 4.2.1.17, 4.2.1.55), encoded by dex:HWD60_13890.

rubber biosynthesis
- Isopentenyldiphosphate + Farnesyldiphosphate => trans,trans,cis-Geranylgeranyl diphosphate + PPi + H+ in the cytosol. Farnesyl Diphosphate:Isopentenyl Diphosphate Farnesyl Cistransferase (EC 2.5.1.-), no gene assigned.

L-leucine degradation I
- NAD + CoA + 4MOP <=> Isovaleryl-CoA + NADH + CO2 in the cytosol. 4-Methyl-2-Oxopentanoate:Nad+ Oxidoreductase (Coa-Mehtylpropanoylating) (EC 1.2.1.25), no gene assigned.

mevalonate pathway II (archaea)
- 5-phosphomevalonate + H+ => Isopentenyl phosphate + H2O + CO2 in the cytosol. phosphomevalonate decarboxylase, no gene assigned.

9-decynoate biosynthesis
- Decanoate + ATP + ACP <=> PPi + AMP + H+ + Decanoyl-ACP in the cytosol. acyl-[acyl-carrier-protein] synthetase  (n-C10:0) (EC 6.2.1.20), no gene assigned.

nitrate reduction I (denitrification)
- Nitrate [extracellular] + Nitrite [extracellular] <=> Nitrite [cytosol] + Nitrate [cytosol]. Trans-Rxn0-239.Cp, no gene assigned.

poly(ribitol phosphate) wall teichoic acid biosynthesis I (B. subtilis)
- UDP-N-acetyl-D-mannosamine + Undecaprenyl diphospho N-acetyl-glucosamine <=> N-Acetyl-beta-D-mannosaminyl-1,4-N-acetyl-D- glucosaminyldiphosphoundecaprenol + UDP in the cytosol. Udp-N-Acetyl-D-Mannosamine:N-Acetyl-Beta-D-Glucosaminyldiphosphoundecaprenol Beta-1,4-N-Acetylmannosaminyltransferase (EC 2.4.1.187), no gene assigned.

L-lysine biosynthesis I
- Pyruvate + L-Aspartate4-semialdehyde => Dihydrodipicolinate + 2 H2O + H+ in the cytosol. L-Aspartate-4-Semialdehyde Hydro-Lyase (Adding Pyruvate And Cyclizing) (EC 4.2.1.52), no gene assigned.

iron reduction and absorption
- 2 Fe2+ [extracellular] <=> 2 Fe2+ [cytosol]. RXN-9458.ce, no gene assigned.